Organism: Amanita muscaria Koide BX008. Proteins placed by automatic annotation (unreviewed entries).

Other members. Genes: M378DRAFT_79950 (A0A0C2SJ40), M378DRAFT_171428 (A0A0C2SUJ9), M378DRAFT_8955 (A0A0C2SXP4), M378DRAFT_1054313 (A0A0C2TPX4), M378DRAFT_116365 (A0A0C2TUI4), M378DRAFT_25165 (A0A0C2WNP6), M378DRAFT_164316 (A0A0C2WPQ1), M378DRAFT_449286 (A0A0C2WVY6), M378DRAFT_186997 (A0A0C2X4B3), M378DRAFT_157249 (A0A0C2X6T4), M378DRAFT_23466 (A0A0C2XA65), M378DRAFT_161215 (A0A0C2XB05), M378DRAFT_100385 (A0A0C2XI40), M378DRAFT_184790 (A0A0C2XIX0)

Pathway: protein ubiquitination (protein modification) in Amanita muscaria Koide BX008.
